UMP biosynthesis via salvage pathway in Euhalothece natronophila Z-M001

Class: Pyrimidine metabolism. Proteins placed by automatic annotation (unreviewed entries).

Sub-pathway: UMP from uracil
Step 1 of 1: uracil phosphoribosyltransferase (EC 2.4.2.9). Genes: FRE64_07125 (A0A5B8NNI4)
  UMP + diphosphate = 5-phospho-alpha-D-ribose 1-diphosphate + uracil [RHEA:13017]
